S-adenosyl-L-methionine biosynthesis in Paenilisteria rustica

Class: Amino-acid biosynthesis. Proteins placed by automatic annotation (unreviewed entries).

Sub-pathway: S-adenosyl-L-methionine from L-methionine
Step 1 of 1: methionine adenosyltransferase (EC 2.5.1.6). Genes: metK (HPK16_13925, A0A7W1T8N4)
  L-methionine + ATP + H2O = S-adenosyl-L-methionine + phosphate + diphosphate [RHEA:21080]
